Vitamin B6 metabolism in Yokenella regensburgei ATCC 43003
Subsystem of AGORA2 Yokenella regensburgei ATCC 43003, a genome-scale metabolic model of Yokenella regensburgei ATCC 43003, version 2.01. It holds 15 reactions and 18 genes.

reaction | equation | compartment | EC | gene rule | PMID
Erythrose 4-phosphate dehydrogenase | D-Erythrose 4-phosphate + H2O + NAD+ <=> 4-Phospho-D-erythronate + 2 H+ + NADH | cytosol | 1.2.1.72 | 1002368.3.2833.peg or 1002368.3.3086.peg | -
Erythronate 4-phosphate (4per) dehydrogenase | 4-Phospho-D-erythronate + NAD+ <=> H+ + NADH + 2-Oxo-3-hydroxy-4-phosphobutanoate | cytosol | 1.1.1.290 | 1002368.3.1757_4.peg or 1002368.3.4160_3.peg | -
O-Phospho-4-hydroxy-L-threonine:2-oxoglutarate aminotransferase | L-glutamate + 2-Oxo-3-hydroxy-4-phosphobutanoate <=> 2-Oxoglutarate + O-Phospho-4-hydroxy-L-threonine | cytosol | 2.6.1.52 | 1002368.3.2604.peg | -
4-Hydroxy-L-threonine synthase | H2O + O-Phospho-4-hydroxy-L-threonine => 4-Hydroxy-L-threonine + phosphate | cytosol | 4.2.3.1 | g.23117.CDS.483 | -
Pyridoxine 5-phosphate synthase | 1-deoxy-D-xylulose 5-phosphate + NAD+ + O-Phospho-4-hydroxy-L-threonine => CO2 + 2 H2O + H+ + NADH + Pyridoxine 5-phosphate + phosphate | cytosol | 2.6.99.2 | 1002368.3.peg.4361 | -
Pyridoxine 5-Phosphate Oxidase | O2 + Pyridoxine 5-phosphate => Hydrogen peroxide + Pyridoxal 5-phosphate | cytosol | 1.4.3.5 | 1002368.3.3328.peg | -
Pyridoxal 5-Phosphate Phosphatase | H2O + Pyridoxal 5-phosphate => phosphate + Pyridoxal | cytosol | 3.1.3.74 | 1002368.3.2416_16.peg | -
Pyridoxal Kinase | ATP + Pyridoxal => ADP + H+ + Pyridoxal 5-phosphate | cytosol | 2.7.1.35 | 1002368.3.3326_11.peg or 1002368.3.4216_11.peg | -
pyridoxine 5-phosphate oxidase (anaerboic | NAD+ + Pyridoxine 5-phosphate => H+ + NADH + Pyridoxal 5-phosphate | cytosol | 1.4.3.5 | 1002368.3.peg.3328 | -
NAD-dependent threonine 4-phosphate dehydrogenase | NAD+ + O-Phospho-4-hydroxy-L-threonine <=> 2-Amino-3-oxo-4-phosphonooxybutyrate + H+ + NADH | cytosol | 1.1.1.262 | 1002368.3.527_6.peg | -
4-hydroxythreonine-4-phosphate dehydrogenase | 2-Amino-3-oxo-4-phosphonooxybutyrate + H+ => 3-Amino-2-oxopropyl phosphate + CO2 | cytosol | 1.1.1.262 | g.23117.CDS.638 | -
pyridoxine 5-phosphate synthase | 3-Amino-2-oxopropyl phosphate + 1-deoxy-D-xylulose 5-phosphate => 2 H2O + H+ + Pyridoxine 5-phosphate + phosphate | cytosol | 2.6.99.2 | 1002368.3.4361.peg | -
Pyridoxamine Kinase | ATP + Pyridoxamine => ADP + H+ + Pyridoxamine 5-phosphate | cytosol | 2.7.1.35 | (g.23117.CDS.3306 or g.23117.CDS.4132) or g.23117.CDS.120 | -
Pyridoxamine 5-Phosphate Oxidase | H2O + O2 + Pyridoxamine 5-phosphate => Hydrogen peroxide + Ammonium + Pyridoxal 5-phosphate | cytosol | 1.4.3.5 | 1002368.3.peg.3328 | -
Pyridoxine Kinase | ATP + Pyridoxine => ADP + H+ + Pyridoxine 5-phosphate | cytosol | 2.7.1.35 | (g.23117.CDS.4132 or g.23117.CDS.3306) or g.23117.CDS.120 | -

Genes: g.23117.CDS.483, g.23117.CDS.638, 1002368.3.2833.peg, 1002368.3.3086.peg, 1002368.3.2604.peg, 1002368.3.3328.peg, 1002368.3.peg.3328, 1002368.3.peg.4361, 1002368.3.4361.peg, 1002368.3.1757_4.peg, 1002368.3.4160_3.peg, 1002368.3.527_6.peg, g.23117.CDS.3306, g.23117.CDS.4132, g.23117.CDS.120, 1002368.3.3326_11.peg, 1002368.3.4216_11.peg, 1002368.3.2416_16.peg